A KEGG organism pathway
Organism: Oryctolagus cuniculus (rabbit) (Eukaryotes > Animals > Mammals > Lagomorpha)
Projected from a reference pathway through KEGG orthologs, so not all of it need apply to this organism.

[Interactions and regulation (reference wiring, genes placed by orthology)]
Nicotine activates CHRNA7, CHRNA4/CHRNB2, CHRNA3 and CHRNA3/CHRNB2.
CHRNA4/CHRNB2 activates JAK2.
JAK2 activates STAT3.
STAT3 induces expression of IKBKE.
CHRNA7 activates ARRB1/ARRB2 and JAK2.
ARRB1/ARRB2 activates SRC.
SRC activates RAF1.
RAF1 activates RB1.
RB1 has lost its interaction with E2F1/127489175 [transcription factor E2F1].
E2F1/127489175 [transcription factor E2F1] induces expression of BIRC5, XIAP/100345253 [XIAP], CDC6 and CDC25A.
4-(N-Nitrosomethylamino)-1-(3-pyridyl)-1-butanone activates CHRNA7, CHRNA4/CHRNB2, CHRNA3 and CHRNA3/CHRNB2.
N'-Nitrosonornicotine activates CHRNA7, CHRNA4/CHRNB2, CHRNA3 and CHRNA3/CHRNB2.
Calcium cation activates PIK3CA group (PIK3CA, PIK3CB, PIK3CD, PIK3R3, PIK3R1) and HRAS group (HRAS, KRAS, NRAS, 127489236 [KRAS]).
PIK3CA group activates Phosphatidylinositol-3,4,5-trisphosphate.
Phosphatidylinositol-3,4,5-trisphosphate activates AKT2/AKT3/AKT1.
AKT2/AKT3/AKT1 activates MTOR, NFKB1/RELA and BIRC5.
HRAS group activates RAF1.
RAF1 activates MAP2K1/127489461 [MAP2K1] by phosphorylation.
MAP2K1/127489461 [MAP2K1] activates MAPK1/MAPK3 by phosphorylation.
MAPK1/MAPK3 activates FOS, JUN/EIF5A, MYC and BCL2.
Serotonin indirectly activates PRKCA/PRKCB/PRKCG.
PRKCA/PRKCB/PRKCG activates RAF1.
Bombesin indirectly activates PRKCA/PRKCB/PRKCG.
L-Adrenaline activates ADRB1/ADRB2/ADRB3.
ADRB1/ADRB2/ADRB3 activates GNAS/100346323 [GNAS] and GNAI1/GNAI2/GNAI3.
GNAI1/GNAI2/GNAI3 activates PIK3CA group.
AKT2/AKT3/AKT1 inhibits BAD by phosphorylation.
GNAS/100346323 [GNAS] activates ADCY2 group (ADCY2, ADCY3, ADCY4, ADCY5, ADCY6, ADCY7, ADCY8, ADCY9, 103347035 [ADCY1]).
ADCY2 group activates 3',5'-Cyclic AMP.
3',5'-Cyclic AMP activates PRKACA/PRKACB.
PRKACA/PRKACB activates CREB1 group (CREB1, ATF2, ATF4, CREB3L2, CREB3L1, CREB3, CREB3L4, CREB5, ATF6B, 127493063 [ATF6B]) by phosphorylation.
L-Noradrenaline activates ADRB1/ADRB2/ADRB3.
Nicotine activates ADRB1/ADRB2/ADRB3 and CHRNA9.
CHRNA9 activates PIK3CA group.
PIK3CA group activates RPS6KA3 group (RPS6KA3, RPS6KA2, RPS6KA6, RPS6KA1, 100341883 [RPS6KA]).
AKT2/AKT3/AKT1 activates ESR1/ESR2 by phosphorylation.
RPS6KA3 group activates ESR1/ESR2.
4-(N-Nitrosomethylamino)-1-(3-pyridyl)-1-butanone activates ADRB1/ADRB2/ADRB3 and CHRNA9.
Bisphenol A activates ESR1/ESR2.
ESR1/ESR2 activates SRC.
SRC activates HRAS group.
MAPK1/MAPK3 activates ESR1/ESR2 by phosphorylation.
Estradiol-17beta activates ESR1/ESR2.
Bisphenol A activates EGFR.
EGFR activates GRB2.
GRB2 activates SOS2/SOS1.
SOS2/SOS1 activates HRAS group.
The complex of VDR group (VDR, FOS, JUN, EIF5A) + ESR1/ESR2 induces expression of CHRNA9 and CCND3.
Arsenite/Sodium arsenite activates EGFR.
EGFR activates PIK3CA group.
AKT2/AKT3/AKT1 indirectly activates MTOR.
MTOR inhibits EIF4EBP1 by phosphorylation.
MTOR activates RPS6KB1/RPS6KB2 by phosphorylation.
Progesterone activates PAQR7/PAQR8/PAQR5, PGR and AR.
PAQR7/PAQR8/PAQR5 activates PIK3CA group.
Medroxyprogesterone acetate activates PAQR7/PAQR8/PAQR5, the complex of PGR + SRC, PGR and AR.
The complex of PGR + SRC activates PIK3CA group and GRB2.
MIR141 inhibits STAT5A/STAT5B.
MIR29A group (MIR29A, MIR29B-1, MIR29B-2, MIR29C) inhibits KLF4.
PGR induces expression of TNFSF11, STAT5A/STAT5B, BCL6, KLF5, KLF4, WNT1, NOTCH2 and JAG1.
PGR represses expression of MIR141 and MIR29A group.
ESR1/ESR2 induces expression of EGF, FGF7 group (FGF7, FGF8, FGF5, FGF18, FGF16, FGF10, FGF4, FGF6, FGF9, FGF17) and DLL3/DLL1/DLL4.
AR represses expression of MIR98 group (MIR98, MIRLET7A-1, MIRLET7A-3, MIRLET7C, MIRLET7D, MIRLET7F-2, MIRLET7G, MIRLET7I, MIRLET7A-2, MIRLET7F-1, MIRLET7B).
2,3,7,8-Tetrachlorodibenzodioxin activates AHR/100358544 [AHR].
Benzo[a]pyrene activates AHR/100358544 [AHR].
Hexachlorobenzene activates AHR/100358544 [AHR].
3,3',4,4',5-Pentachlorobiphenyl activates AHR/100358544 [AHR].
DDT activates NR1I3.
The complex of AHR/100358544 [AHR] + ARNT induces expression of CYP1A1/127489545 [CYP1A1], CYP1B1, EPHX1 group (EPHX1, EPHX2, EPHX3, EPHX4), MGST3 group (MGST3, GSTM2, GSTO2, MGST1, GSTT4, GSTA4, GSTO1, GSTM3, GSTM4, MGST2, 100328910 [GST], 100328911 [GST], 100338194 [GST], 100338449 [GST], 100339996 [GST], 100340711 [GST], 100341104 [GST], 100353174 [GST], 100353428 [GST], 100353681 [GST], 100353927 [GST], 100354186 [GST], 100354436 [GST], 100356307 [GST], 100357148 [GST], 100357403 [GST], 100357917 [GST], 127490035 [GST]), UGT2B14 group (UGT2B14, UGT2C1, UGT1A7, UGT1-6, UGT1A3, UGT2B13, UGT2B16, UGT2A1, 100338077 [UGT], 100338508 [UGT], 100339578 [UGT], 100339835 [UGT], 100340258 [UGT], 100340513 [UGT], 100340772 [UGT], 100341030 [UGT], 100341286 [UGT], 100341802 [UGT], 100342219 [UGT], 100342469 [UGT], 100342980 [UGT], 100351592 [UGT], 100357038 [UGT], 100357464 [UGT], 100357720 [UGT], 100359229 [UGT], 103350786 [UGT], 103352486 [UGT], 108175380 [UGT], 108175393 [UGT], 108175477 [UGT], 108175478 [UGT], 108178122 [UGT], 127482563 [UGT], 127482767 [UGT], 127490007 [UGT]) and CYP2B4 group (CYP2B4, CYP2B5, 100328948 [CYP2B], 100353574 [CYP2B], 127486082 [CYP2B], 127486083 [CYP2B]).
Bis(2-ethylhexyl)phthalate activates PPARA.
Di(2-ethylhexyl) adipate activates PPARA.
Nafenopin activates PPARA.
Clofibrate activates PPARA.
Phenobarbital activates NR1I3.
Gemfibrozil activates PPARA.
Trichloroacetate activates PPARA.
The complex of NR1I3 + RXRB induces expression of CYP2B4 group, CYP3A6 and CYP1A1/CYP1A2/127489545 [CYP1A1].
PPARA binds RXRB.

[Genes]
UGT2B14 (100009057): UDP-glucuronosyltransferase 2B14 [K00699; EC 2.4.1.17]
UGT2C1 (100009448): UDP-glucuronosyltransferase [K00699; EC 2.4.1.17]
UGT1A7 (100037707): UDP glucuronosyltransferase 1 family, polypeptide A7 [K00699; EC 2.4.1.17]
UGT1-6 (100037718): UDP-glucuronosyltransferase 1-6 [K00699; EC 2.4.1.17]
UGT1A3 (100038310): UDP-glucuronosyltransferase 1-4 [K00699; EC 2.4.1.17]
UGT2B13 (100328586): UDP-glucuronosyltransferase 2B13 [K00699; EC 2.4.1.17]
UGT2B16 (100328587): UDP-glucuronosyltransferase 2B16 [K00699; EC 2.4.1.17]
100338077: UDP-glucuronosyltransferase 2B4 [K00699; EC 2.4.1.17]
100338508: UDP-glucuronosyltransferase 2B17 [K00699; EC 2.4.1.17]
100339578: UDP-glucuronosyltransferase 2B16-like [K00699; EC 2.4.1.17]
100339835: UDP-glucuronosyltransferase 2B13 [K00699; EC 2.4.1.17]
100340258: UDP-glucuronosyltransferase 2B16-like [K00699; EC 2.4.1.17]
100340513: UDP-glucuronosyltransferase 2B16-like [K00699; EC 2.4.1.17]
100340772: UDP-glucuronosyltransferase 2B16 [K00699; EC 2.4.1.17]
100341030: UDP-glucuronosyltransferase 2B16-like [K00699; EC 2.4.1.17]
100341286: UDP-glucuronosyltransferase 2B16 [K00699; EC 2.4.1.17]
100341802: UDP-glucuronosyltransferase 2B31 [K00699; EC 2.4.1.17]
100342219: UDP-glucuronosyltransferase 2B14 [K00699; EC 2.4.1.17]
100342469: UDP-glucuronosyltransferase 2B13 [K00699; EC 2.4.1.17]
100342980: UDP-glucuronosyltransferase 2B13 [K00699; EC 2.4.1.17]
100351592: UDP-glucuronosyltransferase 2A3 [K00699; EC 2.4.1.17]
100357038: UDP-glucuronosyltransferase 2B31 [K00699; EC 2.4.1.17]
100357464: UDP-glucuronosyltransferase 2B14 [K00699; EC 2.4.1.17]
100357720: UDP-glucuronosyltransferase 2B14 [K00699; EC 2.4.1.17]
UGT2A1 (100358969): UDP glucuronosyltransferase family 2 member A1 complex locus [K00699; EC 2.4.1.17]
100359229: UDP-glucuronosyltransferase 2A3 [K00699; EC 2.4.1.17]
103350786: UDP-glucuronosyltransferase 2B14-like [K00699; EC 2.4.1.17]
103352486: uncharacterized LOC103352486 [K00699; EC 2.4.1.17]
108175380: UDP-glucuronosyltransferase 2B16-like [K00699; EC 2.4.1.17]
108175393: UDP-glucuronosyltransferase 2B14 [K00699; EC 2.4.1.17]
108175477: UDP-glucuronosyltransferase 1-4-like [K00699; EC 2.4.1.17]
108175478: UDP-glucuronosyltransferase 1-8-like [K00699; EC 2.4.1.17]
108178122: UDP-glucuronosyltransferase 2B13-like [K00699; EC 2.4.1.17]
127482563: UDP-glucuronosyltransferase 2B14-like [K00699; EC 2.4.1.17]
127482767: UDP-glucuronosyltransferase 2B17-like isoform X1 [K00699; EC 2.4.1.17]
127490007: UDP-glucuronosyltransferase 2B14-like [K00699; EC 2.4.1.17]
MGST3 (100008879): microsomal glutathione S-transferase 3 [K00799; EC 2.5.1.18]
GSTM2 (100009073): glutathione S-transferase mu 2 (muscle) [K00799; EC 2.5.1.18]
100328910: glutathione S-transferase alpha I [K00799; EC 2.5.1.18]
100328911: glutathione S-transferase Yc [K00799; EC 2.5.1.18]
100338194: glutathione S-transferase theta-1 [K00799; EC 2.5.1.18]
100338449: glutathione S-transferase theta-2B [K00799; EC 2.5.1.18]
GSTO2 (100339842): glutathione S-transferase omega-2 [K00799; EC 2.5.1.18]
100339996: glutathione S-transferase Mu 1-like [K00799; EC 2.5.1.18]
100340711: glutathione S-transferase theta-1-like [K00799; EC 2.5.1.18]
MGST1 (100340829): microsomal glutathione S-transferase 1 [K00799; EC 2.5.1.18]
GSTT4 (100340967): glutathione S-transferase theta-4 [K00799; EC 2.5.1.18]
100341104: glutathione S-transferase Yc [K00799; EC 2.5.1.18]
GSTA4 (100341622): glutathione S-transferase A4 [K00799; EC 2.5.1.18]
GSTO1 (100349021): glutathione S-transferase omega 1 [K00799; EC 2.5.1.18]
100353174: glutathione S-transferase 3 [K00799; EC 2.5.1.18]
100353428: glutathione S-transferase Yc [K00799; EC 2.5.1.18]
100353681: glutathione S-transferase alpha I [K00799; EC 2.5.1.18]
100353927: glutathione S-transferase alpha I [K00799; EC 2.5.1.18]
100354186: glutathione S-transferase Yc [K00799; EC 2.5.1.18]
100354436: glutathione S-transferase A4 [K00799; EC 2.5.1.18]
GSTM3 (100356052): glutathione S-transferase mu 3 [K00799; EC 2.5.1.18]
100356307: glutathione S-transferase Mu 1 [K00799; EC 2.5.1.18]
100357148: glutathione S-transferase Yb-3 [K00799; EC 2.5.1.18]
100357403: glutathione S-transferase Yb-3-like [K00799; EC 2.5.1.18]
100357917: glutathione S-transferase Mu 1 [K00799; EC 2.5.1.18]
GSTM4 (100358177): glutathione S-transferase Mu 1 [K00799; EC 2.5.1.18]
MGST2 (103350707): microsomal glutathione S-transferase 2 [K00799; EC 2.5.1.18]
127490035: glutathione S-transferase Yc-like isoform X1 [K00799; EC 2.5.1.18]
PIK3CA (100337822): phosphatidylinositol-4,5-bisphosphate 3-kinase catalytic subunit alpha [K00922; EC 2.7.1.153]
PIK3CB (100345181): phosphatidylinositol-4,5-bisphosphate 3-kinase catalytic subunit beta [K00922; EC 2.7.1.153]
PIK3CD (100348663): phosphatidylinositol-4,5-bisphosphate 3-kinase catalytic subunit delta [K00922; EC 2.7.1.153]
EPHX1 (100009104): epoxide hydrolase 1 [K01253; EC 3.3.2.9]
BAD (100358587): BCL2 associated agonist of cell death [K02158]
BCL2 (103349397): BCL2, apoptosis regulator [K02161]
CDC6 (100357421): cell division control protein 6 homolog [K02213]
NFKB1 (100349426): nuclear factor kappa [K02580]
PIK3R3 (100345250): phosphatidylinositol 3-kinase regulatory subunit gamma [K02649]
PIK3R1 (100357841): phosphoinositide-3-kinase regulatory subunit 1 [K02649]
PRKCA (100037720): protein kinase [K02677; EC 2.7.11.13]
HRAS (127486605): GTPase HRas isoform X1 [K02833]
SOS2 (100346391): SOS Ras/Rho guanine nucleotide exchange factor 2 [K03099]
SOS1 (100356615): SOS Ras/Rac guanine nucleotide exchange factor 1 [K03099]
WNT1 (100354018): Wnt family member 1 [K03209]
HSP90AA1 (100338694): heat shock protein 90 alpha family class [K04079]
HSP90AB1 (100358690): heat shock protein 90 alpha family class [K04079]
ADRB1 (100338084): adrenoceptor beta 1 [K04141]
ADRB2 (100340821): adrenoceptor beta 2 [K04142]
ADRB3 (100339100): adrenoceptor beta 3 [K04143]
CACNA1A (100009265): calcium voltage-gated channel subunit alpha1 [K04344]
PRKACA (100008815): protein kinase cAMP-activated catalytic subunit alpha [K04345; EC 2.7.11.11]
PRKACB (100342212): protein kinase cAMP-activated catalytic subunit beta [K04345; EC 2.7.11.11]
EGF (100008808): epidermal growth factor [K04357]
FGF7 (100008681): fibroblast growth factor 7 [K04358]
FGF8 (100008834): fibroblast growth factor 8 [K04358]
FGF5 (100316906): fibroblast growth factor 5 [K04358]
FGF18 (100340478): fibroblast growth factor 18 [K04358]
FGF16 (100342742): fibroblast growth factor 16 [K04358]
FGF10 (100342802): fibroblast growth factor 10 [K04358]
FGF4 (100342943): fibroblast growth factor 4 [K04358]
FGF6 (100346367): fibroblast growth factor 6 [K04358]
FGF9 (100355861): fibroblast growth factor 9 [K04358]
FGF17 (103345488): fibroblast growth factor 17 [K04358]
EGFR (100008806): epidermal growth factor receptor [K04361; EC 2.7.10.1]
GRB2 (100342500): growth factor receptor bound protein 2 [K04364]
RAF1 (100347407): Raf-1 proto-oncogene, serine/threonine kinase [K04366; EC 2.7.11.1]
MAP2K1 (100009316): mitogen-activated protein kinase kinase 1 [K04368; EC 2.7.12.2]
127489461: LOW QUALITY PROTEIN: dual specificity mitogen-activated protein kinase kinase 1-like [K04368; EC 2.7.12.2]
MAPK1 (100347345): mitogen-activated protein kinase 1 [K04371; EC 2.7.11.24]
MAPK3 (100348561): mitogen-activated protein kinase 3 [K04371; EC 2.7.11.24]
RPS6KA3 (100338014): ribosomal protein S6 kinase A3 [K04373; EC 2.7.11.1]
100341883: ribosomal protein S6 kinase alpha-6 [K04373; EC 2.7.11.1]
RPS6KA2 (100344451): ribosomal protein S6 kinase alpha-2 [K04373; EC 2.7.11.1]
RPS6KA6 (100349186): ribosomal protein S6 kinase A6 [K04373; EC 2.7.11.1]
RPS6KA1 (100358702): ribosomal protein S6 kinase A1 [K04373; EC 2.7.11.1]
ATF4 (100339383): activating transcription factor 4 [K04374]
MYC (100327265): v-myc avian myelocytomatosis viral oncogene homolog [K04377]
FOS (100338345): Fos proto-oncogene, AP-1 transcription factor subunit [K04379]
ARRB1 (100009235): arrestin beta 1 [K04439]
ARRB2 (100341204): arrestin beta 2 [K04439]
JAK2 (100358134): Janus kinase 2 [K04447; EC 2.7.10.2]
JUN (100008856): Jun proto-oncogene, AP-1 transcription factor subunit [K04448]
EIF5A (100338341): eukaryotic translation initiation factor 5A [K04448]
ATF2 (100355367): activating transcription factor 2 [K04450]
AKT2 (100342852): AKT serine/threonine kinase 2 [K04456; EC 2.7.11.1]
AKT3 (100353706): AKT serine/threonine kinase 3 [K04456; EC 2.7.11.1]
AKT1 (127486116): RAC-alpha serine/threonine-protein kinase isoform X1 [K04456; EC 2.7.11.1]
GNAI1 (100338391): G protein subunit alpha i1 [K04630]
GNAI2 (100339066): G protein subunit alpha i2 [K04630]
GNAI3 (100359147): G protein subunit alpha i3 [K04630]
GNAS (100008904): GNAS complex locus [K04632]
100346323: neuroendocrine secretory protein 55-like [K04632]
RPS6KB1 (100009260): ribosomal protein S6 kinase B1 [K04688; EC 2.7.11.1]
RPS6KB2 (127484730): ribosomal protein S6 kinase beta-2 isoform X1 [K04688; EC 2.7.11.1]
STAT3 (100348778): signal transducer and activator of transcription 3 [K04692]
XIAP (100328700): X-linked inhibitor of apoptosis [K04725; EC 2.3.2.27]
100345253: E3 ubiquitin-protein ligase XIAP-like [K04725; EC 2.3.2.27]
RELA (127485184): transcription factor p65 isoform X1 [K04735]
CHRNA3 (100342666): cholinergic receptor nicotinic alpha 3 subunit [K04805]
CHRNA4 (100345481): cholinergic receptor nicotinic alpha 4 subunit [K04806]
CHRNA7 (100342986): cholinergic receptor nicotinic alpha 7 subunit [K04809]
CHRNA9 (100356862): cholinergic receptor nicotinic alpha 9 subunit [K04810]
CHRNB2 (100347248): cholinergic receptor nicotinic beta 2 subunit [K04813]
CACNA1B (100008979): calcium voltage-gated channel subunit alpha1 [K04849]
CACNA1C (100101555): calcium voltage-gated channel subunit alpha1 [K04850]
CACNA1D (100327259): calcium voltage-gated channel subunit alpha1 [K04851]
CACNA1F (100357261): calcium voltage-gated channel subunit alpha1 F [K04853]
CACNA1S (100009585): calcium voltage-gated channel subunit alpha1 S [K04857]
VEGFA (100008899): vascular endothelial growth factor [K05448]
TNFSF11 (100341009): tumor necrosis factor superfamily member 11 [K05473]
SRC (100341599): SRC proto-oncogene, non-receptor tyrosine kinase [K05704; EC 2.7.10.2]
CREB1 (100351999): cAMP responsive element binding protein 1 [K05870]
DLL3 (100339893): delta like canonical Notch ligand 3 [K06051]
DLL1 (100344124): delta like canonical Notch ligand 1 [K06051]
DLL4 (100352191): delta like canonical Notch ligand 4 [K06051]
JAG1 (100339551): jagged 1 [K06052]
RB1 (100357431): retinoblastoma-associated protein isoform X1 [K06618]
CDC25A (100354280): M-phase inducer phosphatase 1 isoform X1 [K06645; EC 3.1.3.48]
MTOR (100356164): mechanistic target of rapamycin [K07203; EC 2.7.11.1]
EIF4EBP1 (100338850): eukaryotic translation initiation factor 4E binding protein 1 [K07205]
IKBKE (100354455): inhibitor of nuclear factor kappa-B kinase subunit epsilon isoform X1 [K07211; EC 2.7.11.10]
PPARA (100356422): peroxisome proliferator activated receptor alpha [K07294]
CYP1A1 (100328613): polycyclic hydrocarbon-inducible cytochrome P450c [K07408; EC 1.14.14.1]
127489545: cytochrome P450 1A1-like [K07408; EC 1.14.14.1]
CYP1A2 (100328937): cytochrome P450 LM4 [K07409; EC 1.14.14.1]
CYP1B1 (100358590): cytochrome P450 1B1 [K07410; EC 1.14.14.1]
CYP2B4 (100327257): cytochrome P450, family 2, subfamily b, polypeptide 4 [K07412; EC 1.14.14.1]
CYP2B5 (100328947): cytochrome P450 2B5 [K07412; EC 1.14.14.1]
100328948: cytochrome P-450 [K07412; EC 1.14.14.1]
100353574: cytochrome P450 2B4 [K07412; EC 1.14.14.1]
127486082: cytochrome P450 2B5 isoform X1 [K07412; EC 1.14.14.1]
127486083: cytochrome P450 2B4-like [K07412; EC 1.14.14.1]
CYP3A6 (100328954): cytochrome P450 3A6 [K07424; EC 1.14.14.1]
KRAS (100347487): KRAS proto-oncogene, GTPase [K07827]
127489236: GTPase KRas-like [K07827]
NRAS (100344241): neuroblastoma RAS viral oncogene homolog [K07828]
103347035: adenylate cyclase type 1 [K08041; EC 4.6.1.1]
ADCY2 (100009201): adenylate cyclase 2 [K08042; EC 4.6.1.1]
ADCY3 (100343958): adenylate cyclase 3 [K08043; EC 4.6.1.1]
ADCY4 (100346742): adenylate cyclase 4 [K08044; EC 4.6.1.1]
ADCY5 (100009315): adenylate cyclase 5 [K08045; EC 4.6.1.1]
ADCY6 (100354934): adenylate cyclase 6 [K08046; EC 4.6.1.1]
ADCY7 (100357357): adenylate cyclase 7 [K08047; EC 4.6.1.1]
ADCY8 (100337882): adenylate cyclase 8 [K08048; EC 4.6.1.1]
ADCY9 (100340877): adenylate cyclase 9 [K08049; EC 4.6.1.1]
RXRB (100354287): retinoic acid receptor RXR-beta isoform X2 [K08525]
VDR (100008907): vitamin D3 receptor [K08539]
NR1I3 (100346291): nuclear receptor subfamily 1 group I member 3 isoform X1 [K08541]
ESR1 (100351261): estrogen receptor isoform X1 [K08550]
ESR2 (100346748): estrogen receptor beta [K08551]
PGR (100009094): progesterone receptor [K08556]
AR (100009193): androgen receptor [K08557]
EPHX2 (100350230): epoxide hydrolase 2 [K08726; EC 3.3.2.10, 3.1.3.76]
BIRC5 (103346801): baculoviral IAP repeat containing 5 [K08731]
CREB5 (100357483): cAMP responsive element binding protein 5 [K09047]
CREB3L2 (100343130): cAMP responsive element binding protein 3 like 2 [K09048]
CREB3L1 (100345475): cAMP responsive element binding protein 3 like 1 [K09048]
CREB3 (100357876): cAMP responsive element binding protein 3 [K09048]
CREB3L4 (100358175): cAMP responsive element binding protein 3 like 4 [K09048]
ATF6B (100357489): activating transcription factor 6 beta [K09049]
127493063: cyclic AMP-dependent transcription factor ATF-6 beta-like isoform X1 [K09049]
AHR (100008995): aryl hydrocarbon receptor [K09093]
100358544: aryl hydrocarbon receptor [K09093]
ARNT (100008996): aryl hydrocarbon receptor nuclear translocator [K09097]
KLF5 (100008718): Krueppel-like factor 5 [K09206]
HSP90B1 (100009456): heat shock protein 90 beta family member 1 [K09487]
CCND3 (100009038): cyclin D3 [K10152]
STAT5A (100348518): signal transducer and activator of transcription 5A [K11223]
STAT5B (100348267): signal transducer and activator of transcription 5B [K11224]
KPNB1 (100353372): karyopherin subunit beta 1 [K14293]
KPNA5 (100343572): karyopherin subunit alpha 5 [K15042]
KPNA6 (100350359): karyopherin subunit alpha 6 [K15042]
KPNA2 (100351853): karyopherin subunit alpha 2 [K15043]
KPNA7 (100353066): karyopherin subunit alpha 7 [K15043]
100355976: importin subunit alpha-1/8 [K15043]
100359310: importin subunit alpha-1/8 [K15043]
127489434: importin subunit alpha-1/8 [K15043]
BCL6 (100353941): B-cell CLL/lymphoma 6 [K15618]
100341668: prostaglandin E synthase 3-like [K15730; EC 5.3.99.3]
PTGES3 (100345490): prostaglandin E synthase 3 [K15730; EC 5.3.99.3]
100348008: prostaglandin E synthase 3-like [K15730; EC 5.3.99.3]
100349130: prostaglandin E synthase 3-like [K15730; EC 5.3.99.3]
100350315: prostaglandin E synthase 3-like [K15730; EC 5.3.99.3]
100351480: prostaglandin E synthase 3 [K15730; EC 5.3.99.3]
100352257: prostaglandin E synthase 3-like [K15730; EC 5.3.99.3]
100355572: prostaglandin E synthase 3 [K15730; EC 5.3.99.3]
127486028: prostaglandin E synthase 3-like [K15730; EC 5.3.99.3]
PTGES3 (127491155): prostaglandin E synthase 3-like isoform X1 [K15730; EC 5.3.99.3]
MIR98 (114482225): ocu-miR-98-5p [K16980]
MIRLET7A-1 (114482267): ocu-let-7a-5p [K16980]
MIRLET7A-3 (114482277): ocu-let-7a-5p [K16980]
MIRLET7C (114482286): ocu-let-7c-5p [K16980]
MIRLET7D (114482290): ocu-let-7d-5p [K16980]
MIRLET7F-2 (114482301): ocu-let-7f-5p [K16980]
MIRLET7G (114482306): ocu-let-7g-5p [K16980]
MIRLET7I (114483266): ocu-let-7i-5p [K16980]
MIRLET7A-2 (114483454): ocu-let-7a-5p [K16980]
MIRLET7F-1 (114483462): ocu-let-7f-5p [K16980]
MIRLET7B (114483782): ocu-let-7b-5p [K16980]
MIR29A (114482624): ocu-miR-29a-5p [K16995]
MIR29B-1 (114482629): ocu-miR-29b-5p [K16995]
MIR29B-2 (114482800): ocu-miR-29b-2-5p [K16995]
MIR29C (114483348): ocu-miR-29c-5p [K16995]
MIR141 (114482748): ocu-miR-141-5p [K17018]
E2F1 (100356957): transcription factor E2F1 [K17454]
127489175: LOW QUALITY PROTEIN: transcription factor E2F1-like [K17454]
AIPL1 (100347082): AH receptor-interacting protein [K17767]
KLF4 (103347970): Krueppel-like factor 4 [K17846]
FGF2 (100009068): fibroblast growth factor 2 [K18497]
PRKCB (100037719): protein kinase [K19662; EC 2.7.11.13]
PRKCG (100009102): protein kinase [K19663; EC 2.7.11.13]
NOTCH2 (100343819): notch 2 [K20994]
EPHX3 (100352464): epoxide hydrolase 3 [K22368; EC 3.3.2.10]
EPHX4 (100355709): epoxide hydrolase 4 [K22369; EC 3.3.-.-]
KPNA3 (100343095): karyopherin subunit alpha 3 [K23583]
KPNA4 (100349259): karyopherin subunit alpha 4 [K23583]
KPNA1 (100357334): karyopherin subunit alpha 1 [K23940]
PAQR7 (100339250): membrane progestin receptor alpha [K25039]
PAQR8 (100340329): membrane progestin receptor beta [K25040]
PAQR5 (100343519): membrane progestin receptor gamma [K25041]

The pathway described above: Chemical carcinogenesis - receptor activation - Oryctolagus cuniculus (rabbit)
KEGG pathway ocu05207
Class: Human Diseases > Cancer: overview

Carcinogenesis is a multistage process that consists of initiation, promotion, and progression stages. Chemicals or environmental factors may act at any of these stages to induce and/or enhance the carcinogenic process. Based on their mode-of-action, carcinogens can be classified as genotoxic or non-genotoxic. Genotoxic agent begins their action at the deoxyribonucleic acid (DNA) level, causing DNA damage through several mechanisms. Non-genotoxic carcinogens are chemicals that cause the development of tumors through multiple non-genotoxic events and epigenetic alterations without direct interaction with DNA. One non-genotoxic mechanism involves receptor activation. Biological mechanisms involving receptor activation fall into two broad categories: (i) those that involve cell surface receptors and some intracellular receptors that activate signal transduction pathways, resulting in biological responses, including gene transcription, and (ii) those that involve intracellular receptors that translocate into the nucleus and act as transcription factors regulating gene expression. Both classes of receptors can be involved in mechanisms of carcinogenesis.
